Pathway: Purine metabolism - Enterobacter bugandensis
KEGG pathway ebg00230
Organism: Enterobacter bugandensis (Prokaryotes > Bacteria > Enterobacteria > Enterobacter)
Derived from the reference map by orthology, which does not show that the pathway is active here.
Class: Metabolism > Nucleotide metabolism

## De novo purine biosynthesis, PRPP + glutamine => IMP (module M00048, complete in this genome)
1) 5-Phospho-alpha-D-ribose 1-diphosphate + L-Glutamine => 5-Phosphoribosylamine. 5-Phosphoribosylamine + Diphosphate + L-Glutamate <=> L-Glutamine + 5-Phospho-alpha-D-ribose 1-diphosphate + H2O (R01072, EC 2.4.2.14). Catalysed by amidophosphoribosyltransferase: purF (FAI37_13475).
2) 5-Phosphoribosylamine => 5'-Phosphoribosylglycinamide. ATP + 5-Phosphoribosylamine + Glycine <=> ADP + Orthophosphate + 5'-Phosphoribosylglycinamide (R04144, EC 6.3.4.13). Catalysed by phosphoribosylamine---glycine ligase: purD (FAI37_05445).
3) 5'-Phosphoribosylglycinamide => 5'-Phosphoribosyl-N-formylglycinamide. 10-Formyltetrahydrofolate + 5'-Phosphoribosylglycinamide <=> Tetrahydrofolate + 5'-Phosphoribosyl-N-formylglycinamide (R04325, EC 2.1.2.2). Catalysed by phosphoribosylglycinamide formyltransferase 1: purN (FAI37_12775). Alternatively: Formate + ATP + 5'-Phosphoribosylglycinamide <=> ADP + Orthophosphate + 5'-Phosphoribosyl-N-formylglycinamide (R06974, EC 6.3.1.21). Catalysed by phosphoribosylglycinamide formyltransferase 2: purT (FAI37_15570).
4) 5'-Phosphoribosyl-N-formylglycinamide => 2-(Formamido)-N1-(5'-phosphoribosyl)acetamidine. ATP + 5'-Phosphoribosyl-N-formylglycinamide + L-Glutamine + H2O <=> ADP + Orthophosphate + 2-(Formamido)-N1-(5'-phosphoribosyl)acetamidine + L-Glutamate (R04463, EC 6.3.5.3). Catalysed by phosphoribosylformylglycinamidine synthase: purL (FAI37_12430).
5) 2-(Formamido)-N1-(5'-phosphoribosyl)acetamidine => Aminoimidazole ribotide. ATP + 2-(Formamido)-N1-(5'-phosphoribosyl)acetamidine <=> ADP + Orthophosphate + Aminoimidazole ribotide (R04208, EC 6.3.3.1). Catalysed by phosphoribosylformylglycinamidine cyclo-ligase: purM (FAI37_12780).
6) Aminoimidazole ribotide => 5-Carboxyamino-1-(5-phospho-D-ribosyl)imidazole. ATP + Aminoimidazole ribotide + HCO3- <=> ADP + Orthophosphate + 5-Carboxyamino-1-(5-phospho-D-ribosyl)imidazole (R07404, EC 6.3.4.18). Catalysed by 5-(carboxyamino)imidazole ribonucleotide synthase: purK (FAI37_01175).
7) 5-Carboxyamino-1-(5-phospho-D-ribosyl)imidazole <=> 1-(5-Phospho-D-ribosyl)-5-amino-4-imidazolecarboxylate (R07405, EC 5.4.99.18). Catalysed by 5-(carboxyamino)imidazole ribonucleotide mutase: purE (FAI37_01170).
8) 1-(5-Phospho-D-ribosyl)-5-amino-4-imidazolecarboxylate <=> 1-(5'-Phosphoribosyl)-5-amino-4-(N-succinocarboxamide)-imidazole. ATP + 1-(5-Phospho-D-ribosyl)-5-amino-4-imidazolecarboxylate + L-Aspartate <=> ADP + Orthophosphate + 1-(5'-Phosphoribosyl)-5-amino-4-(N-succinocarboxamide)-imidazole (R04591, EC 6.3.2.6). Catalysed by phosphoribosylaminoimidazole-succinocarboxamide synthase: purC (FAI37_12860).
9) 1-(5'-Phosphoribosyl)-5-amino-4-(N-succinocarboxamide)-imidazole <=> 1-(5'-Phosphoribosyl)-5-amino-4-imidazolecarboxamide. 1-(5'-Phosphoribosyl)-5-amino-4-(N-succinocarboxamide)-imidazole <=> Fumarate + 1-(5'-Phosphoribosyl)-5-amino-4-imidazolecarboxamide (R04559, EC 4.3.2.2). Catalysed by adenylosuccinate lyase: purB (FAI37_20830).
10) 1-(5'-Phosphoribosyl)-5-amino-4-imidazolecarboxamide => 1-(5'-Phosphoribosyl)-5-formamido-4-imidazolecarboxamide. 10-Formyltetrahydrofolate + 1-(5'-Phosphoribosyl)-5-amino-4-imidazolecarboxamide <=> Tetrahydrofolate + 1-(5'-Phosphoribosyl)-5-formamido-4-imidazolecarboxamide (R04560, EC 2.1.2.3). Catalysed by phosphoribosylaminoimidazolecarboxamide formyltransferase / IMP cyclohydrolase: purH (FAI37_05440).
11) 1-(5'-Phosphoribosyl)-5-formamido-4-imidazolecarboxamide <=> IMP. IMP + H2O <=> 1-(5'-Phosphoribosyl)-5-formamido-4-imidazolecarboxamide (R01127, EC 3.5.4.10). Catalysed by phosphoribosylaminoimidazolecarboxamide formyltransferase / IMP cyclohydrolase: purH.

## Guanine ribonucleotide biosynthesis, IMP => GDP,GTP (module M00050, complete in this genome)
1) IMP => Xanthosine 5'-phosphate. IMP + NAD+ + H2O <=> Xanthosine 5'-phosphate + NADH + H+ (R01130, EC 1.1.1.205). Catalysed by IMP dehydrogenase: guaB (FAI37_12670).
2) Xanthosine 5'-phosphate => GMP. ATP + Xanthosine 5'-phosphate + Ammonia <=> AMP + Diphosphate + GMP (R01230, EC 6.3.5.2). Catalysed by GMP synthase (glutamine-hydrolysing): guaA (FAI37_12675), FAI37_14105. Alternatively: ATP + Xanthosine 5'-phosphate + L-Glutamine + H2O <=> AMP + Diphosphate + GMP + L-Glutamate (R01231, EC 6.3.5.2). Catalysed by GMP synthase (glutamine-hydrolysing): guaA, FAI37_14105.
3) GMP <=> GDP. ATP + GMP <=> ADP + GDP (R00332, EC 2.7.4.8). Catalysed by guanylate kinase: FAI37_06160.
4) GDP <=> GTP. ATP + GDP <=> ADP + GTP (R00330, EC 2.7.4.6). Catalysed by nucleoside-diphosphate kinase: FAI37_12600.

## Adenine ribonucleotide biosynthesis, IMP => ADP,ATP (module M00049, complete in this genome)
1) IMP => N6-(1,2-Dicarboxyethyl)-AMP. GTP + IMP + L-Aspartate <=> GDP + Orthophosphate + N6-(1,2-Dicarboxyethyl)-AMP (R01135, EC 6.3.4.4). Catalysed by adenylosuccinate synthase: FAI37_04500.
2) N6-(1,2-Dicarboxyethyl)-AMP => AMP. N6-(1,2-Dicarboxyethyl)-AMP <=> Fumarate + AMP (R01083, EC 4.3.2.2). Catalysed by adenylosuccinate lyase: purB.
3) AMP <=> ADP. ATP + AMP <=> 2 ADP (R00127, EC 2.7.4.3). Catalysed by adenylate kinase: FAI37_01290.
4) ADP <=> ATP. ATP + NDP <=> ADP + Nucleoside triphosphate (R00331, EC 2.7.4.6). Catalysed by nucleoside-diphosphate kinase: FAI37_12600.

## Deoxyribonucleotide biosynthesis, ADP/GDP/CDP/UDP => dATP/dGTP/dCTP/dUTP (module M00053, complete in this genome)
1) ADP => dADP. dADP + Thioredoxin disulfide + H2O <=> Thioredoxin + ADP (R02017, EC 1.17.4.1). Catalysed by ribonucleoside-diphosphate reductase alpha chain: nrdE (FAI37_11775), nrdA (FAI37_13805); ribonucleoside-diphosphate reductase beta chain: nrdF (FAI37_11770), nrdB (FAI37_13800).
2) dADP <=> dATP. ATP + dADP <=> ADP + dATP (R01137, EC 2.7.4.6). Catalysed by nucleoside-diphosphate kinase: FAI37_12600.
3) New starting compound: GDP => dGDP. dGDP + Thioredoxin disulfide + H2O <=> GDP + Thioredoxin (R02019, EC 1.17.4.1). Catalysed by ribonucleoside-diphosphate reductase alpha chain: nrdE, nrdA; ribonucleoside-diphosphate reductase beta chain: nrdF, nrdB.
4) dGDP <=> dGTP. ATP + dGDP <=> ADP + dGTP (R01857, EC 2.7.4.6). Catalysed by nucleoside-diphosphate kinase: FAI37_12600.
5) New starting compound: CDP => dCDP. dCDP + Thioredoxin disulfide + H2O <=> Thioredoxin + CDP (R02024, EC 1.17.4.1). Catalysed by ribonucleoside-diphosphate reductase alpha chain: nrdE, nrdA; ribonucleoside-diphosphate reductase beta chain: nrdF, nrdB.
6) dCDP => dCTP. ATP + dCDP <=> ADP + dCTP (R02326, EC 2.7.4.6). Catalysed by nucleoside-diphosphate kinase: FAI37_12600.
7) New starting compound: UDP => dUDP. dUDP + Thioredoxin disulfide + H2O <=> Thioredoxin + UDP (R02018, EC 1.17.4.1). Catalysed by ribonucleoside-diphosphate reductase alpha chain: nrdE, nrdA; ribonucleoside-diphosphate reductase beta chain: nrdF, nrdB.
8) dUDP => dUTP. ATP + dUDP <=> ADP + dUTP (R02331, EC 2.7.4.6). Catalysed by nucleoside-diphosphate kinase: FAI37_12600.

## Purine degradation, xanthine => urea (module M00546, partly present)
1) Xanthine => Urate. Reaction R02103 or R02107. No gene is listed for this step.
2) Urate => 5-Hydroxyisourate. Urate + NADH + H+ + Oxygen <=> 5-Hydroxyisourate + NAD+ + H2O (R09514, EC 1.14.13.113). Catalysed by FAD-dependent urate hydroxylase: hpxO (FAI37_21585).
3) 5-Hydroxyisourate => 5-Hydroxy-2-oxo-4-ureido-2,5-dihydro-1H-imidazole-5-carboxylate. 5-Hydroxyisourate + H2O <=> 5-Hydroxy-2-oxo-4-ureido-2,5-dihydro-1H-imidazole-5-carboxylate (R06601, EC 3.5.2.17). Catalysed by 5-hydroxyisourate hydrolase: uraH (FAI37_06265), uraH (FAI37_21575).
4) 5-Hydroxy-2-oxo-4-ureido-2,5-dihydro-1H-imidazole-5-carboxylate => (S)-Allantoin. 5-Hydroxy-2-oxo-4-ureido-2,5-dihydro-1H-imidazole-5-carboxylate <=> (S)-Allantoin + CO2 (R06604, EC 4.1.1.97). Catalysed by 2-oxo-4-hydroxy-4-carboxy-5-ureidoimidazoline decarboxylase: uraD (FAI37_21580).
5) (S)-Allantoin <=> Allantoate. (S)-Allantoin + H2O <=> Allantoate (R02425, EC 3.5.2.5). Catalysed by allantoinase: puuE (FAI37_21550).
6) Allantoate <=> Urea. Reaction R02422. No gene is listed for this step.

## Adenine ribonucleotide degradation, AMP => Urate (module M00958, partly present)
1) AMP => IMP. Reaction R00181. No gene is listed for this step.
2) IMP => Inosine. IMP + H2O <=> Inosine + Orthophosphate (R01126, EC 3.1.3.5, 3.1.3.-). Catalysed by 5'-nucleotidase: nagD (FAI37_00335); 5'/3'-nucleotidase: surE (FAI37_11380); 5'-nucleotidase / UDP-sugar diphosphatase: FAI37_01260; GMP/IMP 5'-nucleotidase: FAI37_08425.
3) From the substrate of step 1: AMP => Adenosine. AMP + H2O <=> Adenosine + Orthophosphate (R00183, EC 3.1.3.5). Catalysed by 5'-nucleotidase: nagD; 5'/3'-nucleotidase: surE; 5'-nucleotidase / UDP-sugar diphosphatase: FAI37_01260.
4) Adenosine => Inosine. Adenosine + H2O <=> Inosine + Ammonia (R01560, EC 3.5.4.4). Catalysed by adenosine deaminase: FAI37_19525; purine-nucleoside/S-methyl-5'-thioadenosine phosphorylase / adenosine deaminase: pgeF (FAI37_12240).
5) Inosine <=> Hypoxanthine. Inosine + Orthophosphate <=> Hypoxanthine + alpha-D-Ribose 1-phosphate (R01863, EC 2.4.2.1). Catalysed by purine-nucleoside phosphorylase: deoD (FAI37_03425); purine-nucleoside/S-methyl-5'-thioadenosine phosphorylase / adenosine deaminase: pgeF; purine/pyrimidine-nucleoside phosphorylase: ppnP (FAI37_01790).
6) Hypoxanthine => Xanthine. Reaction R01768 or R01769. No gene is listed for this step.
7) Xanthine => Urate. Reaction R02103 or R02107. No gene is listed for this step.

## Guanine ribonucleotide degradation, GMP => Urate (module M00959, partly present)
1) GMP => Guanosine. GMP + H2O <=> Guanosine + Orthophosphate (R01227, EC 3.1.3.5, 3.1.3.-). Catalysed by 5'-nucleotidase: nagD; 5'/3'-nucleotidase: surE; 5'-nucleotidase / UDP-sugar diphosphatase: FAI37_01260; GMP/IMP 5'-nucleotidase: FAI37_08425.
2) Guanosine <=> Guanine. Guanosine + Orthophosphate <=> Guanine + alpha-D-Ribose 1-phosphate (R02147, EC 2.4.2.1). Catalysed by purine-nucleoside phosphorylase: deoD; purine-nucleoside/S-methyl-5'-thioadenosine phosphorylase / adenosine deaminase: pgeF; purine/pyrimidine-nucleoside phosphorylase: ppnP.
3) Guanine => Xanthine. Guanine + H2O <=> Xanthine + Ammonia (R01676, EC 3.5.4.3). Catalysed by guanine deaminase: guaD (FAI37_21570).
4) Xanthine => Urate. Reaction R02103 or R02107. No gene is listed for this step.

## Further reactions
  D-Ribose 5-phosphate => 5-Phospho-alpha-D-ribose 1-diphosphate. ATP + D-Ribose 5-phosphate <=> AMP + 5-Phospho-alpha-D-ribose 1-diphosphate (R01049, EC 2.7.6.1). Catalysed by ribose-phosphate pyrophosphokinase: FAI37_16285.
  1-(5'-Phosphoribosyl)-5-amino-4-imidazolecarboxamide <=> 5-Amino-4-imidazolecarboxyamide. 1-(5'-Phosphoribosyl)-5-amino-4-imidazolecarboxamide + Diphosphate <=> 5-Amino-4-imidazolecarboxyamide + 5-Phospho-alpha-D-ribose 1-diphosphate (R04378, EC 2.4.2.7). Catalysed by adenine phosphoribosyltransferase: FAI37_01315.
  AMP => Adenine. AMP + H2O <=> Adenine + D-Ribose 5-phosphate (R00182, EC 3.2.2.4). Catalysed by AMP nucleosidase: FAI37_14720; pyrimidine/purine-5'-nucleotide nucleosidase: FAI37_11205.
  Hypoxanthine => IMP. IMP + Diphosphate <=> Hypoxanthine + 5-Phospho-alpha-D-ribose 1-diphosphate (R01132, EC 2.4.2.8). Catalysed by hypoxanthine phosphoribosyltransferase: FAI37_02790.
  Adenine <=> Deoxyadenosine. Deoxyadenosine + Orthophosphate <=> Adenine + 2-Deoxy-D-ribose 1-phosphate (R02557, EC 2.4.2.1). Catalysed by purine-nucleoside phosphorylase: deoD.
  dAMP <=> dADP. ATP + dAMP <=> ADP + dADP (R01547, EC 2.7.4.3). Catalysed by adenylate kinase: FAI37_01290.
  dAMP <=> Deoxyadenosine. dAMP + H2O <=> Deoxyadenosine + Orthophosphate (R02088, EC 3.1.3.5, 3.1.3.89). Catalysed by 5'-nucleotidase: nagD; 5'/3'-nucleotidase: surE; 5'-deoxynucleotidase: FAI37_13605; 5'-nucleotidase / UDP-sugar diphosphatase: FAI37_01260.
  Deoxyadenosine => Deoxyinosine. Deoxyadenosine + H2O <=> Deoxyinosine + Ammonia (R02556, EC 3.5.4.4). Catalysed by adenosine deaminase: FAI37_19525.
  Deoxyinosine <=> Hypoxanthine. Deoxyinosine + Orthophosphate <=> Hypoxanthine + 2-Deoxy-D-ribose 1-phosphate (R02748, EC 2.4.2.1). Catalysed by purine-nucleoside phosphorylase: deoD.
  AMP <=> Adenine. AMP + Diphosphate <=> Adenine + 5-Phospho-alpha-D-ribose 1-diphosphate (R00190, EC 2.4.2.7). Catalysed by adenine phosphoribosyltransferase: FAI37_01315.
  Inosine <=> IMP. ATP + Inosine <=> ADP + IMP (R01131, EC 2.7.1.73). Catalysed by inosine kinase: FAI37_01280.
  Adenosine <=> Adenine. Adenosine + Orthophosphate <=> Adenine + alpha-D-Ribose 1-phosphate (R01561, EC 2.4.2.1). Catalysed by purine-nucleoside phosphorylase: deoD; purine-nucleoside/S-methyl-5'-thioadenosine phosphorylase / adenosine deaminase: pgeF; purine/pyrimidine-nucleoside phosphorylase: ppnP.
  Xanthine => Xanthosine 5'-phosphate. Xanthosine 5'-phosphate + Diphosphate <=> Xanthine + 5-Phospho-alpha-D-ribose 1-diphosphate (R02142, EC 2.4.2.22, 2.4.2.8). Catalysed by hypoxanthine phosphoribosyltransferase: FAI37_02790; xanthine phosphoribosyltransferase: FAI37_02025.
  Xanthosine 5'-phosphate => Xanthosine. Xanthosine 5'-phosphate + H2O <=> Xanthosine + Orthophosphate (R02719, EC 3.1.3.5). Catalysed by 5'-nucleotidase: nagD; 5'/3'-nucleotidase: surE; 5'-nucleotidase / UDP-sugar diphosphatase: FAI37_01260.
  Xanthosine <=> Xanthine. Xanthosine + Orthophosphate <=> Xanthine + alpha-D-Ribose 1-phosphate (R02297, EC 2.4.2.1). Catalysed by purine-nucleoside phosphorylase: deoD; purine/pyrimidine-nucleoside phosphorylase: ppnP.
  (S)-Allantoin <=> (R)(-)-Allantoin (R03925, EC 5.1.99.3). Catalysed by allantoin racemase: hpxA (FAI37_21555).
  Allantoate => (S)-Ureidoglycine. Allantoate + H2O <=> (S)-Ureidoglycine + Ammonia + CO2 (R02423, EC 3.5.3.9). Catalysed by allantoate deiminase: hpxK (FAI37_21495).
  Urea => HCO3- + Ammonia. Urea + 2 H2O <=> HCO3- + 2 Ammonia (R13420, EC 3.5.1.5). Catalysed by urease subunit alpha: ureC (FAI37_10010); urease subunit beta: FAI37_10015; urease subunit gamma: FAI37_10020.
  Oxalureate => Oxamate + Carbamoyl phosphate. Carbamoyl phosphate + Oxamate <=> Orthophosphate + Oxalureate (R02937, EC 2.1.3.5). Catalysed by oxamate carbamoyltransferase: FAI37_21540.
  Carbamoyl phosphate => HCO3- + Ammonia. ATP + Ammonia + HCO3- <=> ADP + Carbamoyl phosphate + H2O (R00150, EC 2.7.2.2). Catalysed by carbamate kinase: arcC (FAI37_04055), FAI37_11850.
  Oxamate => Oxalate + Ammonia. Oxamate + H2O <=> Oxalate + Ammonia (R11617, EC 3.5.1.126). Catalysed by oxamate amidohydrolase: hpxW (FAI37_21530).
  (S)-Ureidoglycine => Glycine + Oxalureate. (S)-Ureidoglycine + Glyoxylate <=> Glycine + Oxalureate (R10908, EC 2.6.1.112). Catalysed by (S)-ureidoglycine---glyoxylate transaminase: FAI37_21500.
  P1,P4-Bis(5'-adenosyl)tetraphosphate => ADP. P1,P4-Bis(5'-adenosyl)tetraphosphate + H2O <=> 2 ADP (R00125, EC 3.6.1.41). Catalysed by bis(5'-nucleosyl)-tetraphosphatase (symmetrical): apaH (FAI37_03175).
  ATP => AMP. ATP + H2O <=> AMP + Diphosphate (R00087, EC 3.6.1.9). Catalysed by nucleoside triphosphate diphosphatase: mazG (FAI37_11270).
  ATP => 3',5'-Cyclic AMP. ATP <=> 3',5'-Cyclic AMP + Diphosphate (R00089, EC 4.6.1.1). Catalysed by adenylate cyclase, class 1: cyaA (FAI37_07665).
  3',5'-Cyclic AMP => AMP. 3',5'-Cyclic AMP + H2O <=> AMP (R00191, EC 3.1.4.53). Catalysed by 3',5'-cyclic-AMP phosphodiesterase: cpdA (FAI37_10150).
  ATP => dATP. ATP + Formate <=> dATP + CO2 + H2O (R11634, EC 1.1.98.6). Catalysed by ribonucleoside-triphosphate reductase (formate): nrdD (FAI37_04155).
  GMP => IMP. IMP + Ammonia + NADP+ <=> GMP + NADPH + H+ (R01134, EC 1.7.1.7). Catalysed by GMP reductase: FAI37_02910.
  GMP <=> Guanosine. ATP + Guanosine <=> ADP + GMP (R01228, EC 2.7.1.73). Catalysed by inosine kinase: FAI37_01280.
  Guanine => GMP. GMP + Diphosphate <=> Guanine + 5-Phospho-alpha-D-ribose 1-diphosphate (R01229, EC 2.4.2.22, 2.4.2.8). Catalysed by hypoxanthine phosphoribosyltransferase: FAI37_02790; xanthine phosphoribosyltransferase: FAI37_02025.
  dGTP => dGMP. dGTP + H2O <=> dGMP + Diphosphate (R01855, EC 3.6.1.-). Catalysed by XTP/dITP diphosphohydrolase: FAI37_10560.
  dGMP <=> Deoxyguanosine. dGMP + H2O <=> Deoxyguanosine + Orthophosphate (R01968, EC 3.1.3.5, 3.1.3.89). Catalysed by 5'-nucleotidase: nagD; 5'/3'-nucleotidase: surE; 5'-deoxynucleotidase: FAI37_13605; 5'-nucleotidase / UDP-sugar diphosphatase: FAI37_01260.
  dGMP <=> dGDP. ATP + dGMP <=> ADP + dGDP (R02090, EC 2.7.4.8). Catalysed by guanylate kinase: FAI37_06160.
  N6-Succino-2-amino-2'-deoxyadenylate => dZMP. N6-Succino-2-amino-2'-deoxyadenylate <=> dZMP + Fumarate (R12851, EC 4.3.2.2). Catalysed by adenylosuccinate lyase: purB.
  dZMP => dZDP. dZMP + ATP <=> dZDP + ADP (R12852, EC 2.7.4.8). Catalysed by guanylate kinase: FAI37_06160.
  dZDP => dZTP. dZDP + ATP <=> dZTP + ADP (R12853, EC 2.7.4.6). Catalysed by nucleoside-diphosphate kinase: FAI37_12600.
  Deoxyguanosine <=> Guanine. Deoxyguanosine + Orthophosphate <=> Guanine + 2-Deoxy-D-ribose 1-phosphate (R01969, EC 2.4.2.1). Catalysed by purine-nucleoside phosphorylase: deoD.
  dGTP => Deoxyguanosine. dGTP + H2O <=> Deoxyguanosine + Triphosphate (R01856, EC 3.1.5.1). Catalysed by dGTPase: FAI37_02600.
  GTP => GMP. GTP + H2O <=> GMP + Diphosphate (R00426, EC 3.6.1.9). Catalysed by nucleoside triphosphate diphosphatase: mazG.
  GTP => Guanosine 3'-diphosphate 5'-triphosphate. ATP + GTP <=> AMP + Guanosine 3'-diphosphate 5'-triphosphate (R00429, EC 2.7.6.5). Catalysed by GTP pyrophosphokinase: relA (FAI37_11265); GTP diphosphokinase / guanosine-3',5'-bis(diphosphate) 3'-diphosphatase: spoT (FAI37_06170).
  Guanosine 3'-diphosphate 5'-triphosphate <=> Guanosine 3',5'-bis(diphosphate). Guanosine 3'-diphosphate 5'-triphosphate + H2O <=> Guanosine 3',5'-bis(diphosphate) + Orthophosphate (R03409, EC 3.6.1.11, 3.6.1.40). Catalysed by exopolyphosphatase / guanosine-5'-triphosphate,3'-diphosphate pyrophosphatase: gppA (FAI37_07540), ppx (FAI37_12765).
  Guanosine 3',5'-bis(diphosphate) <=> GDP. Guanosine 3',5'-bis(diphosphate) + H2O <=> GDP + Diphosphate (R00336, EC 3.1.7.2). Catalysed by GTP diphosphokinase / guanosine-3',5'-bis(diphosphate) 3'-diphosphatase: spoT.
  GTP => 3',5'-Cyclic GMP. GTP <=> 3',5'-Cyclic GMP + Diphosphate (R00434, EC 4.6.1.1). Catalysed by adenylate cyclase, class 1: cyaA.
  GTP => dGTP. GTP + Formate <=> dGTP + CO2 + H2O (R11633, EC 1.1.98.6). Catalysed by ribonucleoside-triphosphate reductase (formate): nrdD.
  ITP => IDP. ITP + H2O <=> IDP + Orthophosphate (R00719, EC 3.6.1.73). Catalysed by inosine/xanthosine triphosphatase: yjjX (FAI37_03370).
  IDP <=> ITP. ATP + IDP <=> ADP + ITP (R00722, EC 2.7.4.6). Catalysed by nucleoside-diphosphate kinase: FAI37_12600.
  ITP => IMP. ITP + H2O <=> IMP + Diphosphate (R00720, EC 3.6.1.66). Catalysed by XTP/dITP diphosphohydrolase: FAI37_10560; nucleoside triphosphate diphosphatase: mazG.
  ADP-ribose => D-Ribose 5-phosphate. ADP-ribose + H2O <=> AMP + D-Ribose 5-phosphate (R01054, EC 3.6.1.13, 3.6.1.-). Catalysed by ADP-ribose diphosphatase: FAI37_10140; ADP compounds hydrolase: nudE (FAI37_08435).
  alpha-D-Ribose 1-phosphate <=> D-Ribose 5-phosphate (R01057, EC 5.4.2.2, 5.4.2.7). Catalysed by phosphoglucomutase: FAI37_00270; phosphopentomutase: deoB (FAI37_03430).
  XTP => Xanthosine 5'-phosphate. XTP + H2O <=> Xanthosine 5'-phosphate + Diphosphate (R02720, EC 3.6.1.66). Catalysed by XTP/dITP diphosphohydrolase: FAI37_10560.
  dIDP <=> dITP. ATP + dIDP <=> ADP + dITP (R03530, EC 2.7.4.6). Catalysed by nucleoside-diphosphate kinase: FAI37_12600.
  dITP => 2'-Deoxyinosine 5'-phosphate. dITP + H2O <=> 2'-Deoxyinosine 5'-phosphate + Diphosphate (R03531, EC 3.6.1.66). Catalysed by XTP/dITP diphosphohydrolase: FAI37_10560.
  2',3'-Cyclic AMP => 3'-AMP. 2',3'-Cyclic AMP + H2O <=> 3'-AMP (R03537, EC 3.1.4.16). Catalysed by 2',3'-cyclic-nucleotide 2'-phosphodiesterase / 3'-nucleotidase: FAI37_04335.
  3'-AMP => Adenosine. 3'-AMP + H2O <=> Adenosine + Orthophosphate (R01562, EC 3.1.3.6). Catalysed by 2',3'-cyclic-nucleotide 2'-phosphodiesterase / 3'-nucleotidase: FAI37_04335; 5'/3'-nucleotidase: surE.
  2',3'-Cyclic GMP => Guanosine 3'-phosphate. 2',3'-Cyclic GMP + H2O <=> Guanosine 3'-phosphate (R05135, EC 3.1.4.16). Catalysed by 2',3'-cyclic-nucleotide 2'-phosphodiesterase / 3'-nucleotidase: FAI37_04335.
  Guanosine 3'-phosphate => Guanosine. Guanosine 3'-phosphate + H2O <=> Guanosine + Orthophosphate (R02148, EC 3.1.3.6). Catalysed by 2',3'-cyclic-nucleotide 2'-phosphodiesterase / 3'-nucleotidase: FAI37_04335; 5'/3'-nucleotidase: surE.
  Sulfate => Adenylyl sulfate. ATP + Sulfate <=> Diphosphate + Adenylyl sulfate (R00529, EC 2.7.7.4). Catalysed by sulfate adenylyltransferase subunit 1: cysN (FAI37_11345); sulfate adenylyltransferase subunit 2: cysD (FAI37_11340).
  Adenylyl sulfate => 3'-Phosphoadenylyl sulfate. ATP + Adenylyl sulfate <=> ADP + 3'-Phosphoadenylyl sulfate (R00509, EC 2.7.1.25). Catalysed by adenylylsulfate kinase: cysC (FAI37_11350).

## Modules complete in this genome
  De novo purine biosynthesis, PRPP + glutamine => IMP (M00048)
  Adenine ribonucleotide biosynthesis, IMP => ADP,ATP (M00049)
  Guanine ribonucleotide biosynthesis, IMP => GDP,GTP (M00050)
  Deoxyribonucleotide biosynthesis, ADP/GDP/CDP/UDP => dATP/dGTP/dCTP/dUTP (M00053)
  PRPP biosynthesis, ribose-5P => PRPP (M00005)
